A KEGG organism pathway
Organism: Corynebacterium kefirresidentii (Prokaryotes > Bacteria > Actinomycetota > Corynebacterium)
Derived from the reference map by orthology, which does not show that the pathway is active here.

Reaction sequence 1 (genes listed for only part of it)
Step 1: CO2 + D-Ribulose 1,5-bisphosphate => 3-Phospho-D-glycerate. Reaction R00024. No gene is listed for this step.
Step 2: 3-Phospho-D-glycerate => 3-Phospho-D-glyceroyl phosphate. ATP + 3-Phospho-D-glycerate <=> ADP + 3-Phospho-D-glyceroyl phosphate (R01512, EC 2.7.2.3). Catalysed by phosphoglycerate kinase: I6I12_06430.
Step 3: 3-Phospho-D-glyceroyl phosphate => D-Glyceraldehyde 3-phosphate. D-Glyceraldehyde 3-phosphate + Orthophosphate + NAD+ <=> 3-Phospho-D-glyceroyl phosphate + NADH + H+ (R01061, EC 1.2.1.12). Catalysed by glyceraldehyde 3-phosphate dehydrogenase (phosphorylating): gap (I6I12_06425), I6I12_08720.
Step 4: D-Glyceraldehyde 3-phosphate <=> Glycerone phosphate (R01015, EC 5.3.1.1). Catalysed by triosephosphate isomerase (TIM): I6I12_06435.
Step 5: D-Glyceraldehyde 3-phosphate + Glycerone phosphate => D-Fructose 1,6-bisphosphate. D-Fructose 1,6-bisphosphate <=> Glycerone phosphate + D-Glyceraldehyde 3-phosphate (R01068, EC 4.1.2.13). Catalysed by fructose-bisphosphate aldolase, class II: fbaA (I6I12_02230).
Step 6: D-Fructose 1,6-bisphosphate => D-Fructose 6-phosphate. D-Fructose 1,6-bisphosphate + H2O <=> D-Fructose 6-phosphate + Orthophosphate (R00762, EC 3.1.3.11). Catalysed by fructose-1,6-bisphosphatase II: glpX (I6I12_08440).
Step 7: D-Fructose 6-phosphate + D-Glyceraldehyde 3-phosphate <=> D-Erythrose 4-phosphate + D-Xylulose 5-phosphate (R01067, EC 2.2.1.1). Catalysed by transketolase: I6I12_06465.
Step 8: D-Erythrose 4-phosphate + Glycerone phosphate => Sedoheptulose 1,7-bisphosphate. Sedoheptulose 1,7-bisphosphate <=> Glycerone phosphate + D-Erythrose 4-phosphate (R01829, EC 4.1.2.13). Catalysed by fructose-bisphosphate aldolase, class II: fbaA.
Step 9: From the product of step 7: D-Erythrose 4-phosphate + D-Fructose 6-phosphate => Sedoheptulose 7-phosphate + D-Glyceraldehyde 3-phosphate. Sedoheptulose 7-phosphate + D-Glyceraldehyde 3-phosphate <=> D-Erythrose 4-phosphate + D-Fructose 6-phosphate (R08575, EC 2.2.1.2). Catalysed by transaldolase: tal (I6I12_06460).
Step 10: From the product of step 8: Sedoheptulose 1,7-bisphosphate => Sedoheptulose 7-phosphate. Reaction R01845. No gene is listed for this step.
Step 11: Sedoheptulose 7-phosphate + D-Glyceraldehyde 3-phosphate <=> D-Ribose 5-phosphate + D-Xylulose 5-phosphate (R01641, EC 2.2.1.1). Catalysed by transketolase: I6I12_06465.
Step 12: D-Ribose 5-phosphate <=> D-Ribulose 5-phosphate (R01056, EC 5.3.1.6). Catalysed by ribose 5-phosphate isomerase B: I6I12_03465.
Step 13: From the product of step 11: D-Xylulose 5-phosphate => D-Ribulose 5-phosphate. D-Ribulose 5-phosphate <=> D-Xylulose 5-phosphate (R01529, EC 5.1.3.1). Catalysed by ribulose-phosphate 3-epimerase: rpe (I6I12_06370).
Step 14: D-Ribulose 5-phosphate => D-Ribulose 1,5-bisphosphate. Reaction R01523. No gene is listed for this step.

Further reactions
- Oxaloacetate => (S)-Malate. (S)-Malate + NAD+ <=> Oxaloacetate + NADH + H+ (R00342, EC 1.1.1.37). Catalysed by malate dehydrogenase: I6I12_03580.

This pathway is Carbon fixation in photosynthetic organisms - Corynebacterium kefirresidentii.
KEGG pathway ckf00710
Class: Metabolism > Energy metabolism
